(R)-mevalonate biosynthesis in Periophthalmus magnuspinnatus

Class: Metabolic intermediate biosynthesis. Proteins placed by automatic annotation (unreviewed entries).

Sub-pathway: (R)-mevalonate from acetyl-CoA
Step 2 of 3: hydroxymethylglutaryl-CoA synthase (EC 2.3.3.10). Genes: ENSPMGG00000020667.1 (A0A3B4B7D2)
  acetoacetyl-CoA + acetyl-CoA + H2O = (3S)-3-hydroxy-3-methylglutaryl-CoA + CoA + H(+) [RHEA:10188]
Step 3 of 3: hydroxymethylglutaryl-CoA reductase (NADPH) (EC 1.1.1.34). Genes: ENSPMGG00000001518.1 (A0A3B3ZBB2), ENSPMGG00000017130.1 (A0A3B4AX61)
  (R)-mevalonate + 2 NADP(+) + CoA = (3S)-3-hydroxy-3-methylglutaryl-CoA + 2 NADPH + 2 H(+) [RHEA:15989]
